# A6H9R3
Organism: Rattus norvegicus (translated from human by orthology)
Identifier: A6H9R3

Regulation collected from pathway and interaction resources:
1. Fus activates A6H9R3 [SIGNOR; PMID 23022481]
2. Signalling regulators without a cited paper, each activates A6H9R3: A0A8I5XWH8, A6J0D1, A6J711, A6K571, A6KGU5, Aaas, Clns1a, Nup188, Nup205, Nup210, Nup214, Nup35, Nup43, Nup50, Nup85, Nup88, Nup93, Nup98, Seh1l, Tpr, Wdr77 [Wang]
3. Binding partners, no direction known: A0A8I5ZR44 [DIP, HINT, HPRD, SPIKE; PMID 15939020, 35271311, 11748230, 16189514]; A6IFZ1 [DIP, HINT, HPRD, IntAct; PMID 15939020, 33961781, 35271311]; A6JKJ9 [DIP, HPRD; PMID 15939020, 11748230]; Gemin7 [DIP, HINT, HPRD, HuRI, IntAct, Lit-BM-17, SPIKE, Wang; PMID 15939020, 12065586, 26496610, 33754639, 33961781, 16189514, 25416956, 31515488, 32296183]; Gemin7l1 [DIP, HINT, HPRD, HuRI, IntAct, Lit-BM-17, SPIKE, Wang; PMID 15939020, 12065586, 26496610, 33754639, 33961781, 16189514, 25416956, 31515488, 32296183]; Smn1 [HINT, Wang; PMID 19928837, 33961781, 35271311]; Snrpb [DIP, HINT, HPRD; PMID 15939020, 33961781, 35271311, 11748230]; Snrpd2l [DIP, HINT, HPRD, SPIKE; PMID 15939020, 35271311, 11748230, 16189514]; Snrpe [DIP, HINT, HPRD, IntAct, SPIKE; PMID 15939020, 11748230, 33961781, 16189514]; Snrpel1 [DIP, HINT, HPRD, IntAct, SPIKE; PMID 15939020, 11748230, 33961781, 16189514]; Snrpepl2 [DIP, HINT, HPRD, IntAct, SPIKE; PMID 15939020, 11748230, 33961781, 16189514]; Snrpg [DIP, HINT, HPRD; PMID 15939020, 33961781]; Snrpg [DIP, HINT, HPRD; PMID 15939020, 33961781]; Snrpg-ps8 [DIP, HINT, HPRD; PMID 15939020, 33961781]; Strap [HINT, HPRD, IntAct, SPIKE; PMID 15848170, 26496610, 33961781]